TRNA-queuosine biosynthesis in Ferrovum myxofaciens

Class: tRNA modification. Proteins placed by automatic annotation (unreviewed entries).

Member: preQ1 synthase (EC 1.7.1.13). Genes: queF (FEMY_09890, A0A8F3IEN4)
  7-aminomethyl-7-carbaguanine + 2 NADP(+) = 7-cyano-7-carbaguanine + 2 NADPH + 3 H(+) [RHEA:13409]
Member: tRNA-guanosine(34) preQ1 transglycosylase (EC 2.4.2.29). Genes: tgt (FEMY_13240, A0A149VY45)
  7-aminomethyl-7-carbaguanine + guanosine(34) in tRNA = 7-aminomethyl-7-carbaguanosine(34) in tRNA + guanine [RHEA:24104]
Member: S-adenosylmethionine:tRNA ribosyltransferase-isomerase (EC 2.4.99.17). Genes: queA (FEMY_13230, A0A149VY81)
  7-aminomethyl-7-carbaguanosine(34) in tRNA + S-adenosyl-L-methionine = epoxyqueuosine(34) in tRNA + adenine + L-methionine + 2 H(+) [RHEA:32155]
